# Pyridoxal phosphate phosphatase (PDXP, UniProt Q3ZBF9)

Organism: Bos taurus
EC: 3.1.3.3; 3.1.3.74
Copies in the complex: 2

## Reactions catalysed
Pyridoxamine + Phosphoric acid <= Pyridoxamine 5'-phosphate + Water
Pyridoxal 5'-phosphate + Water => Pyridoxal + Phosphoric acid
Pyridoxine 5'-phosphate + Water => Pyridoxine + Phosphoric acid

## Function
Protein serine phosphatase that dephosphorylates 'Ser-3' in cofilin and probably also dephosphorylates phospho-serine residues in DSTN. Regulates cofilin-dependent actin cytoskeleton reorganization. Required for normal progress through mitosis and normal cytokinesis. Does not dephosphorylate phospho-threonines in LIMK1. Does not dephosphorylate peptides containing phospho-tyrosine (PubMed:15580268). Pyridoxal phosphate (PLP) phosphatase, which also catalyzes the dephosphorylation of pyridoxine 5'-phosphate (PNP) and pyridoxamine 5'-phosphate (PMP), with order of substrate preference PLP > PNP > PMP (By similarity).